# Pentose phosphate pathway - Nitrosomonas europaea
KEGG pathway neu00030
Organism: Nitrosomonas europaea (Prokaryotes > Bacteria > Betaproteobacteria > Nitrosomonas)
Projected from a reference pathway through KEGG orthologs, so not all of it need apply to this organism.
Class: Metabolism > Carbohydrate metabolism

Pentose phosphate pathway (Pentose phosphate cycle) (module M00004, complete in this genome)
(1) beta-D-Glucose 6-phosphate => D-Glucono-1,5-lactone 6-phosphate. beta-D-Glucose 6-phosphate + NADP+ <=> D-Glucono-1,5-lactone 6-phosphate + NADPH + H+ (R02736, EC 1.1.1.363, 1.1.1.49). Catalysed by glucose-6-phosphate 1-dehydrogenase: zwf (NE0398). Alternatively: beta-D-Glucose 6-phosphate + NAD+ <=> D-Glucono-1,5-lactone 6-phosphate + NADH + H+ (R10907, EC 1.1.1.363). Catalysed by glucose-6-phosphate 1-dehydrogenase: zwf.
(2) D-Glucono-1,5-lactone 6-phosphate => 6-Phospho-D-gluconate. D-Glucono-1,5-lactone 6-phosphate + H2O <=> 6-Phospho-D-gluconate (R02035, EC 3.1.1.31). Catalysed by 6-phosphogluconolactonase: NE1691.
(3) 6-Phospho-D-gluconate => D-Ribulose 5-phosphate. 6-Phospho-D-gluconate + NADP+ <=> D-Ribulose 5-phosphate + CO2 + NADPH + H+ (R01528, EC 1.1.1.44). Catalysed by 6-phosphogluconate dehydrogenase: NE0397. Alternatively: 6-Phospho-D-gluconate + NAD+ <=> D-Ribulose 5-phosphate + CO2 + NADH + H+ (R10221, EC 1.1.1.343). Catalysed by 6-phosphogluconate dehydrogenase: NE0397.
(4) D-Ribulose 5-phosphate <=> D-Xylulose 5-phosphate (R01529, EC 5.1.3.1). Catalysed by ribulose-phosphate 3-epimerase: cbbE (NE2148).
(5) From the product of step 3: D-Ribulose 5-phosphate <=> D-Ribose 5-phosphate. D-Ribose 5-phosphate <=> D-Ribulose 5-phosphate (R01056, EC 5.3.1.6). Catalysed by ribose 5-phosphate isomerase A: cbbI (NE1743).
(6) D-Ribose 5-phosphate + D-Xylulose 5-phosphate <=> Sedoheptulose 7-phosphate + D-Glyceraldehyde 3-phosphate. Sedoheptulose 7-phosphate + D-Glyceraldehyde 3-phosphate <=> D-Ribose 5-phosphate + D-Xylulose 5-phosphate (R01641, EC 2.2.1.1). Catalysed by transketolase: cbbT (NE0328).
(7) Sedoheptulose 7-phosphate + D-Glyceraldehyde 3-phosphate <=> D-Erythrose 4-phosphate + D-Fructose 6-phosphate (R08575, EC 2.2.1.2). Catalysed by transaldolase: tal (NE2136).
(8) D-Erythrose 4-phosphate + D-Xylulose 5-phosphate <=> D-Fructose 6-phosphate + D-Glyceraldehyde 3-phosphate. D-Fructose 6-phosphate + D-Glyceraldehyde 3-phosphate <=> D-Erythrose 4-phosphate + D-Xylulose 5-phosphate (R01067, EC 2.2.1.1). Catalysed by transketolase: cbbT.
(9) D-Fructose 6-phosphate <=> alpha-D-Glucose 6-phosphate. alpha-D-Glucose 6-phosphate <=> D-Fructose 6-phosphate (R13199, EC 5.3.1.9). Catalysed by glucose-6-phosphate isomerase: pgi (NE2263).
(10) alpha-D-Glucose 6-phosphate <=> beta-D-Glucose 6-phosphate (R02739, EC 5.3.1.9). Catalysed by glucose-6-phosphate isomerase: pgi.

Formaldehyde assimilation, ribulose monophosphate pathway (module M00345, partly present)
(1) D-Ribulose 5-phosphate + Formaldehyde <=> D-arabino-Hex-3-ulose 6-phosphate. Reaction R05338. No gene is listed for this step.
(2) D-arabino-Hex-3-ulose 6-phosphate <=> D-Fructose 6-phosphate. Reaction R05339. No gene is listed for this step.
(3) D-Fructose 6-phosphate => D-Fructose 1,6-bisphosphate. ATP + D-Fructose 6-phosphate <=> ADP + D-Fructose 1,6-bisphosphate (R00756, EC 2.7.1.11). Catalysed by ATP-dependent phosphofructokinase / diphosphate-dependent phosphofructokinase: NE1934.
(4) D-Fructose 1,6-bisphosphate <=> D-Glyceraldehyde 3-phosphate. D-Fructose 1,6-bisphosphate <=> Glycerone phosphate + D-Glyceraldehyde 3-phosphate (R01068, EC 4.1.2.13). Catalysed by fructose-bisphosphate aldolase, class II: cbbA (NE0324).

Further reactions
- D-Ribose 5-phosphate <=> 5-Phospho-alpha-D-ribose 1-diphosphate. ATP + D-Ribose 5-phosphate <=> AMP + 5-Phospho-alpha-D-ribose 1-diphosphate (R01049, EC 2.7.6.1). Catalysed by ribose-phosphate pyrophosphokinase: NE1826.
- D-Xylulose 5-phosphate => D-Glyceraldehyde 3-phosphate. D-Xylulose 5-phosphate + Orthophosphate <=> Acetyl phosphate + D-Glyceraldehyde 3-phosphate + H2O (R01621, EC 4.1.2.9). Catalysed by xylulose-5-phosphate/fructose-6-phosphate phosphoketolase: NE2135.
- D-Fructose 6-phosphate <=> D-Fructose 1,6-bisphosphate. Diphosphate + D-Fructose 6-phosphate <=> Orthophosphate + D-Fructose 1,6-bisphosphate (R00764, EC 2.7.1.90). Catalysed by ATP-dependent phosphofructokinase / diphosphate-dependent phosphofructokinase: NE1934.
- D-Fructose 1,6-bisphosphate => D-Fructose 6-phosphate. D-Fructose 1,6-bisphosphate + H2O <=> D-Fructose 6-phosphate + Orthophosphate (R00762, EC 3.1.3.11). Catalysed by fructose-1,6-bisphosphatase I: cbbF (NE0521).
- alpha-D-Glucose 6-phosphate <=> beta-D-Fructose 6-phosphate (R02740, EC 5.3.1.9). Catalysed by glucose-6-phosphate isomerase: pgi.
- D-Glycerate => 2-Phospho-D-glycerate. D-Glycerate + ATP <=> 2-Phospho-D-glycerate + ADP (R08572, EC 2.7.1.165). Catalysed by glycerate 2-kinase: ttuD2 (NE2456).
- alpha-D-Ribose 1-phosphate <=> D-Ribose 5-phosphate (R01057, EC 5.4.2.2). Catalysed by phosphomannomutase / phosphoglucomutase: NE1895.

Modules complete in this genome
- Pentose phosphate pathway (Pentose phosphate cycle) (M00004)
- PRPP biosynthesis, ribose-5P => PRPP (M00005)
- Pentose phosphate pathway, oxidative phase, glucose-6P => ribulose-5P (M00006)
- Pentose phosphate pathway, non-oxidative phase, fructose-6P => ribose-5P (M00007)
